AGORA2 Slackia exigua ATCC 700122: Tryptophan metabolism
Organism: Slackia exigua ATCC 700122
4 reactions and 3 genes.

- C-(3-Indolyl)-glycerol 3-phosphate + L-serine => Glyceraldehyde 3-phosphate + H2O + L-tryptophan in the cytosol. tryptophan synthase (indoleglycerol phosphate) (EC 4.2.1.20), encoded by 649764.3.834_11.peg.
- 2-Oxoglutarate + L-tryptophan <=> L-glutamate + Indolepyruvate in the cytosol. tryptophan transaminase (EC 2.6.1.27), encoded by 649764.3.peg.1487.
- C-(3-Indolyl)-glycerol 3-phosphate => Glyceraldehyde 3-phosphate + Indole in the cytosol. tryptophan synthase (indoleglycerol phosphate) (EC 4.1.2.8, 4.2.1.20), encoded by 649764.3.peg.834.
- Indole + L-serine => H2O + L-tryptophan in the cytosol. tryptophan synthase (indole) (EC 4.2.1.122, 4.2.1.20), encoded by 649764.3.peg.834.

Genes: 649764.3.834_11.peg, 649764.3.peg.834, 649764.3.peg.1487